# Glycine, serine and threonine metabolism - Blochmannia endosymbiont of Colobopsis nipponica
KEGG pathway bec00260
Organism: Blochmannia endosymbiont of Colobopsis nipponica (Prokaryotes > Bacteria > Enterobacteria > Blochmanniella)
Derived from the reference map by orthology, which does not show that the pathway is active here.
Class: Metabolism > Amino acid metabolism

[Threonine biosynthesis, aspartate => homoserine => threonine (module M00018, complete in this genome)]
(1) L-Aspartate => 4-Phospho-L-aspartate. ATP + L-Aspartate <=> ADP + 4-Phospho-L-aspartate (R00480, EC 2.7.2.4). Catalysed by bifunctional aspartokinase / homoserine dehydrogenase 1: thrA (GN160_01655).
(2) 4-Phospho-L-aspartate => L-Aspartate 4-semialdehyde. L-Aspartate 4-semialdehyde + Orthophosphate + NADP+ <=> 4-Phospho-L-aspartate + NADPH + H+ (R02291, EC 1.2.1.11). Catalysed by aspartate-semialdehyde dehydrogenase: asd (GN160_02535), asd (GN160_02610).
(3) L-Aspartate 4-semialdehyde <=> L-Homoserine. L-Homoserine + NAD+ <=> L-Aspartate 4-semialdehyde + NADH + H+ (R01773, EC 1.1.1.3). Catalysed by bifunctional aspartokinase / homoserine dehydrogenase 1: thrA. Alternatively: L-Homoserine + NADP+ <=> L-Aspartate 4-semialdehyde + NADPH + H+ (R01775, EC 1.1.1.3). Catalysed by bifunctional aspartokinase / homoserine dehydrogenase 1: thrA.
(4) L-Homoserine => O-Phospho-L-homoserine. ATP + L-Homoserine <=> ADP + O-Phospho-L-homoserine (R01771, EC 2.7.1.39). Catalysed by homoserine kinase: thrB (GN160_01650).
(5) O-Phospho-L-homoserine => L-Threonine. O-Phospho-L-homoserine + H2O <=> L-Threonine + Orthophosphate (R01466, EC 4.2.3.1). Catalysed by threonine synthase: thrC (GN160_01645).

[Further reactions]
- Glycine <=> L-Serine. 5,10-Methylenetetrahydrofolate + Glycine + H2O <=> Tetrahydrofolate + L-Serine (R00945, EC 2.1.2.1). Catalysed by glycine hydroxymethyltransferase: GN160_02825.
- 3-Phosphonooxypyruvate <=> O-Phospho-L-serine. O-Phospho-L-serine + 2-Oxoglutarate <=> 3-Phosphonooxypyruvate + L-Glutamate (R04173, EC 2.6.1.52). Catalysed by phosphoserine aminotransferase: serC (GN160_00325).
- Dihydrolipoylprotein => Lipoylprotein. Dihydrolipoylprotein + NAD+ <=> Lipoylprotein + NADH + H+ (R03815, EC 1.8.1.4). Catalysed by dihydrolipoyl dehydrogenase: lpdA (GN160_01450).
- L-Serine => Phosphatidylserine. CDP-diacylglycerol + L-Serine <=> CMP + Phosphatidylserine (R01800, EC 2.7.8.8). Catalysed by CDP-diacylglycerol---serine O-phosphatidyltransferase: pssA (GN160_02745).
- L-Serine => L-Tryptophan. L-Serine + Indoleglycerol phosphate <=> L-Tryptophan + D-Glyceraldehyde 3-phosphate + H2O (R02722, EC 4.2.1.20). Catalysed by tryptophan synthase alpha chain: trpA (GN160_00085); tryptophan synthase beta chain: trpB (GN160_00090).
- 2-Phospho-D-glycerate <=> 3-Phospho-D-glycerate (R01518, EC 5.4.2.11). Catalysed by 2,3-bisphosphoglycerate-dependent phosphoglycerate mutase: gpmA (GN160_00525).

[Modules complete in this genome]
- Threonine biosynthesis, aspartate => homoserine => threonine (M00018)
